Biosynthesis of unsaturated fatty acids - Allobosea sp. Tri-49
KEGG pathway boi01040
Organism: Allobosea sp. Tri-49 (Prokaryotes > Bacteria > Alphaproteobacteria > Allobosea)
The steps and any description are KEGG's general ones. This genome's genes are matched to them by orthology.
Class: Metabolism > Lipid metabolism

Reactions:
- Palmitoyl-CoA => Hexadecanoic acid. Palmitoyl-CoA + H2O <=> CoA + Hexadecanoic acid (R01274, EC 3.1.2.2, 3.1.2.20, 3.1.2.-). Catalysed by acyl-CoA thioesterase I: BLM15_21530; acyl-CoA thioesterase II: BLM15_21485; acyl-CoA thioesterase: BLM15_00890.
- Stearoyl-CoA => Oleoyl-CoA. Stearoyl-CoA + 2 Ferrocytochrome b5 + Oxygen + 2 H+ <=> Oleoyl-CoA + 2 Ferricytochrome b5 + 2 H2O (R02222, EC 1.14.19.1). Catalysed by stearoyl-CoA desaturase (Delta-9 desaturase): BLM15_08310.
- Palmitoyl-CoA => Palmitoleoyl-CoA. Palmitoyl-CoA + 2 Ferrocytochrome b5 + Oxygen + 2 H+ <=> Palmitoleoyl-CoA + 2 Ferricytochrome b5 + 2 H2O (R12173, EC 1.14.19.1). Catalysed by stearoyl-CoA desaturase (Delta-9 desaturase): BLM15_08310.
